DUMP biosynthesis in Collimonas arenae

Class: Pyrimidine metabolism. Proteins placed by automatic annotation (unreviewed entries).

Sub-pathway: dUMP from dCTP (dUTP route)
Step 1 of 2: dCTP deaminase (EC 3.5.4.13). Genes: dcd (LT85_3344, A0A0A1FHW4), dcd (CAter282_3031, A0A127QL81)
  dCTP + H2O + H(+) = dUTP + NH4(+) [RHEA:22680]
Step 2 of 2: dUTP diphosphatase (EC 3.6.1.23). Genes: dut (LT85_1234, A0A0A1FC08), dut (CAter282_1139, A0A127PMN3)
  dUTP + H2O = dUMP + diphosphate + H(+) [RHEA:10248]
